Organism: Thiobacillus denitrificans. Proteins placed by automatic annotation (unreviewed entries).

Sub-pathway: iminoaspartate from L-aspartate (oxidase route)
Step 1 of 1: L-aspartate oxidase (EC 1.4.3.16). Genes: ABW22_01160 (A0A119CYD0)
  L-aspartate + O2 = iminosuccinate + H2O2 [RHEA:25876]

Sub-pathway: nicotinate D-ribonucleotide from quinolinate
Step 1 of 1: nicotinate-nucleotide diphosphorylase (carboxylating) (EC 2.4.2.19). Genes: ABW22_14860 (A0A106BJ24)
  nicotinate beta-D-ribonucleotide + CO2 + diphosphate = quinolinate + 5-phospho-alpha-D-ribose 1-diphosphate + 2 H(+) [RHEA:12733]

Sub-pathway: deamido-NAD(+) from nicotinate D-ribonucleotide
Step 1 of 1: nicotinate-nucleotide adenylyltransferase (EC 2.7.7.18). Genes: nadD (ABW22_07615, A0A106BQU0)
  nicotinate beta-D-ribonucleotide + ATP + H(+) = deamido-NAD(+) + diphosphate [RHEA:22860]

Sub-pathway: NAD(+) from deamido-NAD(+) (L-Gln route)
Step 1 of 1: NAD(+) synthase (glutamine-hydrolyzing) (EC 6.3.5.1). Genes: nadE (ABW22_14820, A0A119CUN3)
  deamido-NAD(+) + L-glutamine + ATP + H2O = L-glutamate + AMP + diphosphate + NAD(+) + H(+) [RHEA:24384]

Not placed at a step:
Other members. Genes: ABW22_13600 (A0A106BJW5), ABW22_05605 (A0A119CWN1)

Pathway: NAD(+) biosynthesis (cofactor biosynthesis) in Thiobacillus denitrificans.
